4 hydroxyphenylacetate catabolism in Deinococcus swuensis DY59
Subsystem of EMBL GEMs Deinococcus swuensis DY59, a genome-scale metabolic model of Deinococcus swuensis DY59. It holds 4 reactions and 1 gene.
The model file names no subsystems; reactions are grouped by the subsystem or pathway that their identifiers have in BiGG, VMH, KEGG or MetaCyc, so a group may be only a fragment of its pathway.

- O2 + 3-4-Dihydroxyphenylacetate -> H+ + 2-Hydroxy-5-carboxymethylmuconate-Semialdehyde in the cytosol. 3 4 dihydroxyphenylacetate 2 3 dioxygenase (EC 1.13.11.15), no gene assigned.
- H+ + 5-Carboxy-2-oxohept-3-enedioate -> CO2 + 2-Hydroxyhepta-2-4-dienedioate in the cytosol. 5 carboxy 2 oxohept 3 enedioate decarboxylation, encoded by WP_039683157.1.
- H2O + 2-Hydroxyhepta-2-4-dienedioate -> 4-Hydroxy-2-ketopimelate in the cytosol. 2hh24dd hydratase, no gene assigned.
- 4-Hydroxy-2-ketopimelate -> Pyruvate + Succinic semialdehyde in the cytosol. 4h2kpi Lyase (EC 4.1.2.52), no gene assigned.